One subsystem of ccrgem Chondrus 1.3, a genome-scale metabolic model of Chondrus crispus: 5 reactions and 12 genes.

1. L-Leucine:2-oxoglutarate aminotransferase
   L-leucine + 2-oxoglutarate ⇌ 4-methyl-2-oxopentanoate + L-glutamate  (cytosol)
   Genes: CHC_T00003864001_1

2. 2-isopropylmalate synthase
   H2O + acetyl-CoA + 3-methyl-2-oxobutanoate → H+ + (2S)-2-isopropylmalate + CoA  (cytosol)
   Genes: (CHC_T00009551001_1) or (CHC_T00008989001_1) or (CHC_T00009551001) or (CHC_T00008989001)

3. 3-isopropylmalate dehydratase
   H2O + 2-isopropylmaleate ⇌ (2S)-2-isopropylmalate  (cytosol)
   Genes: (CHC_T00009184001_1) or (CHC_T00009087001_1) or (CHC_T00009184001) or (CHC_T00009087001)

4. 3-Isopropylmalate:NAD+ oxidoreductase
   NAD+ + (2R,3S)-3-isopropylmalate ⇌ (2S)-2-isopropyl-3-oxosuccinate + NADH + H+  (cytosol)
   Genes: (CHC_T00009293001_1) or (CHC_T00009162001_1) or (CHC_T00008852001_1)

5. 3-isopropylmalate dehydratase
   (2R,3S)-3-isopropylmalate ⇌ H2O + 2-isopropylmaleate  (cytosol)
   Genes: (CHC_T00009087001_1) or (CHC_T00009184001_1) or (CHC_T00009184001) or (CHC_T00009087001)

Genes: CHC_T00009184001_1, CHC_T00009087001_1, CHC_T00009184001, CHC_T00009087001, CHC_T00003864001_1, CHC_T00009551001_1, CHC_T00008989001_1, CHC_T00009551001, CHC_T00008989001, CHC_T00009293001_1, CHC_T00009162001_1, CHC_T00008852001_1

Subsystem: L-leucine biosynthesis